# Valine, leucine and isoleucine degradation - Capsulimonas corticalis
KEGG pathway ccot00280
Organism: Capsulimonas corticalis (Prokaryotes > Bacteria > Armatimonadota > Capsulimonas)
Derived from the reference map by orthology, which does not show that the pathway is active here.
Class: Metabolism > Amino acid metabolism

Reactions:
L-Leucine <=> 4-Methyl-2-oxopentanoate. L-Leucine + 2-Oxoglutarate <=> 4-Methyl-2-oxopentanoate + L-Glutamate (R01090, EC 2.6.1.42). Catalysed by branched-chain amino acid aminotransferase: CCAX7_34210.
4-Methyl-2-oxopentanoate + Thiamin diphosphate => 3-Methyl-1-hydroxybutyl-ThPP. 4-Methyl-2-oxopentanoate + Thiamin diphosphate <=> 3-Methyl-1-hydroxybutyl-ThPP + CO2 (R07601, EC 1.2.4.4). Catalysed by 2-oxoisovalerate dehydrogenase E1 component: CCAX7_64730.
3-Methyl-1-hydroxybutyl-ThPP + Enzyme N6-(lipoyl)lysine <=> [Dihydrolipoyllysine-residue (2-methylpropanoyl)transferase] S-(3-methylbutanoyl)dihydrolipoyllysine + Thiamin diphosphate (R07602, EC 1.2.4.4). Catalysed by 2-oxoisovalerate dehydrogenase E1 component: CCAX7_64730.
Enzyme N6-(dihydrolipoyl)lysine => Enzyme N6-(lipoyl)lysine. Enzyme N6-(dihydrolipoyl)lysine + NAD+ <=> Enzyme N6-(lipoyl)lysine + NADH + H+ (R07618, EC 1.8.1.4). Catalysed by dihydrolipoyl dehydrogenase: CCAX7_38290.
3-Methyl-2-oxobutanoic acid + Thiamin diphosphate => 2-Methyl-1-hydroxypropyl-ThPP. 3-Methyl-2-oxobutanoic acid + Thiamin diphosphate <=> 2-Methyl-1-hydroxypropyl-ThPP + CO2 (R07599, EC 1.2.4.4). Catalysed by 2-oxoisovalerate dehydrogenase E1 component: CCAX7_64730.
2-Methyl-1-hydroxypropyl-ThPP + Enzyme N6-(lipoyl)lysine <=> [Dihydrolipoyllysine-residue (2-methylpropanoyl)transferase] S-(2-methylpropanoyl)dihydrolipoyllysine + Thiamin diphosphate (R07600, EC 1.2.4.4). Catalysed by 2-oxoisovalerate dehydrogenase E1 component: CCAX7_64730.
(S)-3-Methyl-2-oxopentanoic acid + Thiamin diphosphate => 2-Methyl-1-hydroxybutyl-ThPP. (S)-3-Methyl-2-oxopentanoic acid + Thiamin diphosphate <=> 2-Methyl-1-hydroxybutyl-ThPP + CO2 (R07603, EC 1.2.4.4). Catalysed by 2-oxoisovalerate dehydrogenase E1 component: CCAX7_64730.
Enzyme N6-(lipoyl)lysine + 2-Methyl-1-hydroxybutyl-ThPP => [Dihydrolipoyllysine-residue (2-methylpropanoyl)transferase] S-(2-methylbutanoyl)dihydrolipoyllysine + Thiamin diphosphate. 2-Methyl-1-hydroxybutyl-ThPP + Enzyme N6-(lipoyl)lysine <=> [Dihydrolipoyllysine-residue (2-methylpropanoyl)transferase] S-(2-methylbutanoyl)dihydrolipoyllysine + Thiamin diphosphate (R07604, EC 1.2.4.4). Catalysed by 2-oxoisovalerate dehydrogenase E1 component: CCAX7_64730.
L-Valine <=> 3-Methyl-2-oxobutanoic acid. L-Valine + 2-Oxoglutarate <=> 3-Methyl-2-oxobutanoic acid + L-Glutamate (R01214, EC 2.6.1.42). Catalysed by branched-chain amino acid aminotransferase: CCAX7_34210.
L-Isoleucine <=> (S)-3-Methyl-2-oxopentanoic acid. L-Isoleucine + 2-Oxoglutarate <=> (S)-3-Methyl-2-oxopentanoic acid + L-Glutamate (R02199, EC 2.6.1.42). Catalysed by branched-chain amino acid aminotransferase: CCAX7_34210.
